Butanoate metabolism in Spiroplasma citri R8 A2
Subsystem of EMBL GEMs Spiroplasma citri R8 A2, a genome-scale metabolic model of Spiroplasma citri R8 A2. It holds 3 reactions and 1 gene.
The model file names no subsystems; reactions are grouped by the subsystem or pathway that their identifiers have in BiGG, VMH, KEGG or MetaCyc, so a group may be only a fragment of its pathway.

reaction | equation | compartment | EC | gene rule | PMID
Butyrate kinase | ATP + Butyrate (n-C4:0) -> ADP + Butanoyl phosphate | cytosol | 2.7.2.7 | - | -
Phosphate butyryltransferase | Butanoyl-CoA + Phosphate <-> CoA + Butanoyl phosphate | cytosol | 2.3.1.19 | pta | -
HCO3 equilibration reaction | CO2 + H2O <-> H+ + Bicarbonate | cytosol | 4.2.1.1 | none (spontaneous) | -